Vesicle trafficking > ER export trafficking > Coat protein II (COPII) coatomer machinery > coat protein complex
Chenopodium quinoa, MapMan bin assignment (PLAZA 5.0)

Identifier: 22.1.1.1
Parent bin: Vesicle trafficking > ER export trafficking > Coat protein II (COPII) coatomer machinery
Child terms with annotated genes: Vesicle trafficking > ER export trafficking > Coat protein II (COPII) coatomer machinery > coat protein complex > scaffolding component Sec13 (5); Vesicle trafficking > ER export trafficking > Coat protein II (COPII) coatomer machinery > coat protein complex > scaffolding component Sec31 (3); Vesicle trafficking > ER export trafficking > Coat protein II (COPII) coatomer machinery > coat protein complex > Sec23/24 cargo adaptor subcomplex (12)

Vesicle trafficking > ER export trafficking > Coat protein II (COPII) coatomer machinery > coat protein complex > scaffolding component Sec13 (5):
- AUR62011187
- AUR62013298
- AUR62022201
- AUR62035955
- LOC110729862 (protein transport protein SEC13 homolog B-like)

Vesicle trafficking > ER export trafficking > Coat protein II (COPII) coatomer machinery > coat protein complex > scaffolding component Sec31 (3):
- LOC110705719 (protein transport protein SEC31 homolog B-like)
- AUR62023105
- AUR62009426

Vesicle trafficking > ER export trafficking > Coat protein II (COPII) coatomer machinery > coat protein complex > Sec23/24 cargo adaptor subcomplex (12):
- LOC110725628 (protein transport protein Sec24-like At4g32640)
- LOC110724839 (protein transport protein SEC23-like)
- LOC110724818 (protein transport protein SEC23-like)
- AUR62016088
- LOC110730402 (protein transport protein SEC23-like)
- LOC110698098 (protein transport protein SEC23-like)
- LOC110692410 (protein transport protein Sec24-like At4g32640)
- AUR62031536
- LOC110694690 (protein transport protein SEC23-like)
- AUR62011142
- AUR62012414
- LOC110702184 (protein transport protein SEC23-like)
